One subsystem of EMBL GEMs Thermodesulfatator autotrophicus S606, a genome-scale metabolic model of Thermodesulfatator autotrophicus S606: 3 reactions and 1 gene.
The model file names no subsystems; reactions are grouped by the subsystem or pathway that their identifiers have in BiGG, VMH, KEGG or MetaCyc, so a group may be only a fragment of its pathway.

1. L-2,3,4,5-tetrahydrodipicolinate N2-acetyltransferase, EC 2.3.1.89
   Acetyl-CoA + H2O + 2,3,4,5-Tetrahydrodipicolinate -> Coenzyme A + N-Acetyl-L-2-amino-6-oxopimelate  (cytosol)

2. E N-acetyl-L,L-diaminopimelate aminotransferase, EC 2.6.1.-
   L-Glutamate + N-Acetyl-L-2-amino-6-oxopimelate <-> 2-Oxoglutarate + N6-Acetyl-LL-2,6-diaminoheptanedioate  (cytosol)
   Genes: WP_068540367.1

3. N-acetyl-L,L-diaminopimelate deacetylase, EC 3.5.1.47
   H2O + N6-Acetyl-LL-2,6-diaminoheptanedioate <-> LL-2,6-Diaminoheptanedioate + Acetate  (cytosol)

Subsystem: Lysine biosynthesis